A KEGG organism pathway
Organism: Pseudomonas chlororaphis PA23 (Prokaryotes > Bacteria > other Gammaproteobacteria > Pseudomonas)
The steps and any description are KEGG's general ones. This genome's genes are matched to them by orthology.

## Interactions and regulation (reference wiring, genes placed by orthology)
Sulfate/Thiosulfate is linked to the complex of EY04_00465 [cysA] + EY04_00460 [cysW] + EY04_00455 [cysU] + EY04_07975 [cysP] (relation type not given).
Orthophosphate is linked to the complex of EY04_30045 [pstB] + EY04_30040 [pstA] + EY04_30035 [pstC] + EY04_19705 [pstS]/EY04_30030 [pstS] (relation type not given).
L-Lysine/L-Arginine/L-Ornithine is linked to the complex of EY04_03295 [hisQ]/EY04_05780 [hisQ] + EY04_03290 [hisM]/EY04_05775 [hisM] + EY04_03285 [hisP]/EY04_05765 [hisP] (relation type not given).
L-Histidine is linked to the complex of EY04_03285 [hisP]/EY04_05765 [hisP] + EY04_03295 [hisQ]/EY04_05780 [hisQ] + EY04_03290 [hisM]/EY04_05775 [hisM] + EY04_03300 [hisJ]/EY04_05785 [hisJ] (relation type not given).
Lipopolysaccharide is linked to the complex of EY04_21805 [wzt]/EY04_29625 [wzt] + EY04_21810 [wzm]/EY04_29630 [wzm] (relation type not given).
Taurine is linked to the complex of tauB + EY04_00785 [tauC] + tauA (relation type not given).
Alkanesulfonate is linked to the complex of ssuB group (ssuB, EY04_00135 [ssuB], EY04_00495 [ssuB], EY04_15405 [ssuB], EY04_15995 [ssuB]) + ssuC group (ssuC, EY04_00140 [ssuC], EY04_00500 [ssuC], EY04_15410 [ssuC], EY04_15990 [ssuC]) + EY04_00130 [ssuA] group (EY04_00130 [ssuA], EY04_00505 [ssuA], EY04_11545 [ssuA], EY04_15440 [ssuA], EY04_15450 [ssuA], EY04_15980 [ssuA], EY04_15985 [ssuA], EY04_16415 [ssuA], EY04_30990 [ssuA]) (relation type not given).
L-Glutamate/L-Aspartate is linked to the complex of EY04_24845 [gltL] + EY04_24835 [gltJ] + EY04_24840 [gltK] + EY04_24830 [gltI] (relation type not given).
Fe3+ is linked to the complex of EY04_24800 [afuC]/EY04_31200 [afuC] + EY04_02200 [afuB]/EY04_30900 [afuB]/EY04_31205 [afuB] + EY04_02205 [afuA]/EY04_30895 [afuA]/EY04_31210 [afuA] (relation type not given).
Molybdate is linked to the complex of EY04_16970 [modC] + EY04_16965 [modB] + EY04_16960 [modA] (relation type not given).
L-Cystine is linked to the complex of EY04_00705 [tcyC] + EY04_00710 [tcyB] + EY04_00715 [tcyA]/EY04_31095 [tcyA] (relation type not given).
L-Amino acid is linked to the complex of glnQ + EY04_04595 [aapM] + EY04_04590 [aapQ] + EY04_04585 [aapJ] (relation type not given).
Lipoprotein is linked to the complex of EY04_09455 [lolD] + EY04_09450 [lolC_E_F]/EY04_09460 [lolC_E_F] (relation type not given).
Putrescine is linked to the complex of EY04_10780 [potI]/EY04_31060 [potI] + EY04_10790 [potG]/EY04_31050 [potG] + EY04_03350 [potF] group (EY04_03350 [potF], EY04_10775 [potF], EY04_15765 [potF], EY04_16195 [potF], EY04_25415 [potF], EY04_29950 [potF], EY04_31040 [potF], EY04_31045 [potF]) + EY04_10785 [potH]/EY04_31055 [potH] (relation type not given).
L-Arginine/L-Ornithine is linked to the complex of EY04_22910 [aotP] + EY04_22925 [aotQ] + EY04_22920 [aotM] + EY04_04555 [aotJ]/EY04_10320 [aotJ]/EY04_22930 [aotJ] (relation type not given).
Lipopolysaccharide is linked to the complex of EY04_03990 [lptB] + EY04_04690 [lptG] + EY04_04685 [lptF] (relation type not given).
Heme is linked to the complex of EY04_07900 [ccmA] + EY04_07905 [ccmB] + EY04_07910 [ccmC] (relation type not given).
Maltose/Maltodextrin is linked to EY04_14285 [malK]/EY04_23390 [msmX] (relation type not given).
Betaine/Choline/L-Proline is linked to the complex of EY04_11550 [proV]/EY04_31805 [proV] + EY04_01390 [proW]/EY04_31810 [proW] + EY04_01385 [proX] group (EY04_01385 [proX], EY04_08115 [proX], EY04_11555 [proX], EY04_11875 [proX], EY04_16610 [proX], EY04_29340 [proX], EY04_31815 [proX], EY04_31860 [proX]) (relation type not given).
Betaine/Choline/L-Proline is linked to the complex of EY04_03720 [opuA] + EY04_03725 [opuBD]/EY04_03735 [opuBD] + EY04_03730 [opuC] (relation type not given).
Galactose oligosaccharide/Cyclomaltodextrin/Maltodextrin is linked to EY04_14285 [malK]/EY04_23390 [msmX] (relation type not given).
L-Lysine/L-Arginine/L-Ornithine is linked to the complex of EY04_01120 [putative lysine/arginine/ornithine/histidine/octopine transport system permease protein] + EY04_01130 [putative lysine/arginine/ornithine/histidine/octopine transport system ATP-binding protein] + EY04_01115 [putative lysine/arginine/ornithine/histidine/octopine transport system permease protein] + EY04_01125 [putative lysine/arginine/ornithine/histidine/octopine transport system substrate-binding protein] (relation type not given).
L-Valine/L-Leucine/L-Isoleucine is linked to the complex of EY04_02350 [livF] group (EY04_02350 [livF], EY04_05935 [livF], EY04_11980 [livF], EY04_17840 [livF], EY04_18995 [livF]) + livG group (livG, EY04_02345 [livG], EY04_11960 [livG], EY04_17845 [livG], EY04_18990 [livG]) + livM group (livM, EY04_02340 [livM], EY04_11970 [livM], EY04_17850 [livM], EY04_18985 [livM]) + EY04_02335 [livH] group (EY04_02335 [livH], EY04_05950 [livH], EY04_11965 [livH], EY04_17855 [livH], EY04_18980 [livH]) + EY04_02330 [livK] group (EY04_02330 [livK], EY04_05955 [livK], EY04_11975 [livK], EY04_17835 [livK], EY04_18975 [livK]) (relation type not given).
Melibiose/Raffinose/Isomaltotriose is linked to EY04_23390 [msmX] (relation type not given).
Mannitol/D-Sorbitol is linked to the complex of EY04_14285 [malK]/EY04_23390 [msmX] + EY04_14290 [smoG] + EY04_14295 [smoF] + EY04_14300 [smoE] (relation type not given).
D-Methionine is linked to the complex of EY04_00680 [metN]/EY04_29125 [metN] + EY04_00675 [metI]/EY04_29130 [metI] + EY04_00620 [metQ]/EY04_00685 [metQ]/EY04_29135 [metQ] (relation type not given).
Urea is linked to the complex of EY04_02495 [urtE] + EY04_02500 [urtD] + EY04_02505 [urtC] + EY04_02510 [urtB] + EY04_02515 [urtA] (relation type not given).
Sucrose/Maltose/alpha,alpha-Trehalose is linked to EY04_23390 [msmX] (relation type not given).
Dipeptide/Heme/5-Aminolevulinate is linked to the complex of EY04_03750 [dppF] + dppD + EY04_03760 [dppC] + EY04_03765 [dppB] + EY04_03770 [dppA] group (EY04_03770 [dppA], EY04_03780 [dppA], EY04_03785 [dppA], EY04_30375 [dppA]) (relation type not given).
alpha,alpha-Trehalose/Maltose is linked to EY04_14285 [malK] (relation type not given).
Cellobiose is linked to EY04_23390 [msmX] (relation type not given).
alpha-1,5-L-Arabinobiose/alpha-1,5-L-Arabinotriose/alpha-1,5-L-Arabinotetraose is linked to EY04_23390 [msmX] (relation type not given).
Chitobiose is linked to EY04_23390 [msmX] (relation type not given).
Phospholipid is linked to the complex of EY04_04015 [mlaF]/EY04_28995 [mlaF] + EY04_04020 [mlaE]/EY04_28990 [mlaE] + EY04_04030 [mlaC] + EY04_04025 [mlaD]/EY04_29000 [mlaD] + EY04_04035 [mlaB] (relation type not given).
Vitamin B12 is linked to EY04_28450 [btuF] (relation type not given).
D-Glucose/D-Mannose is linked to the complex of EY04_23390 [msmX] + EY04_23395 [gtsC] + EY04_23400 [gtsB] + EY04_23405 [gtsA] (relation type not given).
Adenosine/Inosine/Uridine is linked to the complex of EY04_02915 [bmpA] + EY04_02985 [nupC] + EY04_02995 [nupA] + EY04_02990 [nupB] (relation type not given).
Zinc cation is linked to the complex of EY04_21160 [znuC]/EY04_29110 [znuC] + EY04_21165 [znuB]/EY04_29115 [znuB] + EY04_21155 [znuA]/EY04_29100 [znuA] (relation type not given).
L-Arabinose is linked to the complex of araG + EY04_23645 [araH] + EY04_23655 [araF] (relation type not given).
AI-2/D-Ribose/D-Xylose is linked to the complex of EY04_09910 [rbsA] + EY04_09915 [rbsC] + EY04_09905 [rbsB] (relation type not given).
Xylitol is linked to the complex of EY04_18715 [xltA] + EY04_18720 [xltB] + EY04_18725 [xltC] (relation type not given).
myo-Inositol is linked to the complex of EY04_11830 [inositol transport system ATP-binding protein] + EY04_11835 [inositol transport system permease protein] + EY04_11825 [inositol transport system substrate-binding protein] (relation type not given).
Glycerol is linked to the complex of EY04_19625 [glpS] + EY04_19610 [glpQ] + EY04_19615 [glpP] + EY04_19600 [glpV] + EY04_19620 [glpT] (relation type not given).

## Genes
EY04_07975: thiosulfate transporter subunit [K02048]
EY04_00445: ABC transporter permease [K23163]
EY04_00455: sulfate ABC transporter permease [K02046]
EY04_00460: sulfate ABC transporter permease [K02047]
EY04_00465: sulfate ABC transporter ATP-binding protein [K02045; EC 7.3.2.3]
tauA (EY04_00795): taurine ABC transporter substrate-binding protein [K15551]
EY04_00785: taurine ABC transporter permease [K15552]
tauB (EY04_00790): taurine transporter ATP-binding subunit [K10831; EC 7.6.2.7]
EY04_00130: nitrate ABC transporter substrate-binding protein [K15553]
EY04_00505: nitrate ABC transporter substrate-binding protein [K15553]
EY04_11545: ABC transporter substrate-binding protein [K15553]
EY04_15440: ABC transporter substrate-binding protein [K15553]
EY04_15450: aliphatic sulfonate ABC transporter substrate-binding protein [K15553]
EY04_15980: sulfonate ABC transporter substrate-binding protein [K15553]
EY04_15985: sulfonate ABC transporter substrate-binding protein [K15553]
EY04_16415: sulfonate ABC transporter substrate-binding protein [K15553]
EY04_30990: ABC transporter substrate-binding protein [K15553]
EY04_00140: ABC transporter permease [K15554]
EY04_00500: ABC transporter permease [K15554]
EY04_15410: ABC transporter permease [K15554]
EY04_15990: ABC transporter permease [K15554]
ssuC (EY04_31000): alkanesulfonate transporter permease subunit [K15554]
EY04_00135: sulfonate ABC transporter ATP-binding protein [K15555; EC 7.6.2.14]
EY04_00495: ABC transporter ATP-binding protein [K15555; EC 7.6.2.14]
EY04_15405: sulfonate ABC transporter ATP-binding protein [K15555; EC 7.6.2.14]
EY04_15995: sulfonate ABC transporter ATP-binding protein [K15555; EC 7.6.2.14]
ssuB (EY04_31005): aliphatic sulfonates transport ATP-binding subunit [K15555; EC 7.6.2.14]
EY04_16960: molybdate ABC transporter substrate-binding protein [K02020]
EY04_16965: molybdenum ABC transporter permease [K02018]
EY04_16970: molybdenum ABC transporter ATP-binding protein [K02017; EC 7.3.2.5]
EY04_02205: iron ABC transporter substrate-binding protein [K02012]
EY04_30895: iron ABC transporter substrate-binding protein [K02012]
EY04_31210: phosphonate ABC transporter substrate-binding protein [K02012]
EY04_02200: iron ABC transporter permease [K02011]
EY04_30900: iron ABC transporter permease [K02011]
EY04_31205: phosphonate ABC transporter permease [K02011]
EY04_24800: iron ABC transporter ATP-binding protein [K02010; EC 7.2.2.7]
EY04_31200: sulfate ABC transporter ATP-binding protein [K02010; EC 7.2.2.7]
EY04_03350: spermidine/putrescine ABC transporter substrate-binding protein [K11073]
EY04_10775: spermidine/putrescine ABC transporter substrate-binding protein [K11073]
EY04_15765: ABC transporter substrate-binding protein [K11073]
EY04_16195: spermidine/putrescine ABC transporter substrate-binding protein [K11073]
EY04_25415: ABC transporter substrate-binding protein [K11073]
EY04_29950: ABC transporter substrate-binding protein [K11073]
EY04_31040: spermidine/putrescine ABC transporter substrate-binding protein [K11073]
EY04_31045: ABC transporter substrate-binding protein [K11073]
EY04_10780: spermidine/putrescine ABC transporter permease [K11074]
EY04_31060: spermidine/putrescine ABC transporter permease [K11074]
EY04_10785: spermidine/putrescine ABC transporter permease [K11075]
EY04_31055: spermidine/putrescine ABC transporter permease [K11075]
EY04_10790: transporter [K11076; EC 7.6.2.16]
EY04_31050: transporter [K11076; EC 7.6.2.16]
EY04_01385: histidine ABC transporter substrate-binding protein [K02002]
EY04_08115: glycine/betaine ABC transporter substrate-binding protein [K02002]
EY04_11555: ABC transporter substrate-binding protein [K02002]
EY04_11875: ABC transporter substrate-binding protein [K02002]
EY04_16610: glycine/betaine ABC transporter substrate-binding protein [K02002]
EY04_29340: glycine/betaine ABC transporter substrate-binding protein [K02002]
EY04_31815: glycine/betaine ABC transporter substrate-binding protein [K02002]
EY04_31860: glycine/betaine ABC transporter substrate-binding protein [K02002]
EY04_01390: ABC transporter permease [K02001]
EY04_11550: ABC transporter permease [K02000; EC 7.6.2.9]
EY04_31810: ABC transporter permease [K02001]
EY04_31805: ABC transporter ATP-binding protein [K02000; EC 7.6.2.9]
EY04_03730: glycine/betaine ABC transporter substrate-binding protein [K05845]
EY04_03725: choline ABC transporter permease [K05846]
EY04_03735: glycine/betaine ABC transporter permease [K05846]
EY04_03720: glycine/betaine ABC transporter ATP-binding protein [K05847; EC 7.6.2.9]
EY04_14285: ABC transporter ATP-binding protein [K10111; EC 7.5.2.-]
EY04_23390: sugar ABC transporter ATPase [K10112; EC 7.5.2.-]
EY04_14300: sugar ABC transporter substrate-binding protein [K10227]
EY04_14295: sugar ABC transporter permease [K10228]
EY04_14290: mannitol ABC transporter permease [K10229]
EY04_04030: toluene tolerance protein [K07323]
EY04_04025: organic solvent ABC transporter substrate-binding protein [K02067]
EY04_29000: ABC transporter permease [K02067]
EY04_04020: ABC transporter permease [K02066]
EY04_28990: ABC transporter permease [K02066]
EY04_04035: anti-sigma factor antagonist [K07122]
EY04_04015: ABC transporter ATP-binding protein [K02065]
EY04_28995: iron ABC transporter ATP-binding protein [K02065]
EY04_02915: ABC transporter substrate-binding protein [K07335]
EY04_02990: sugar ABC transporter permease [K23535]
EY04_02985: ABC transporter permease [K23536]
EY04_02995: ABC transporter [K23537]
EY04_23405: sugar ABC transporter substrate-binding protein [K17315]
EY04_23400: sugar ABC transporter permease [K17316]
EY04_23395: sugar ABC transporter permease [K17317]
EY04_09905: LacI family transcriptional regulator [K10439]
EY04_09915: ABC transporter permease [K10440]
EY04_09910: sugar ABC transporter ATPase [K10441; EC 7.5.2.7]
EY04_09930: ribose pyranase [K06726; EC 5.4.99.62]
EY04_23655: sugar ABC transporter substrate-binding protein [K10537]
EY04_23645: arabinose ABC transporter permease [K10538]
araG (EY04_23650): L-arabinose transporter ATP-binding protein [K10539; EC 7.5.2.12]
EY04_18725: sugar ABC transporter substrate-binding protein [K17205]
EY04_18720: sugar ABC transporter permease [K17206]
EY04_18715: D-ribose transporter ATP-binding protein [K17207]
EY04_11825: rhizopine-binding protein [K17213]
EY04_11835: ABC transporter [K17214]
EY04_11830: D-ribose transporter ATP-binding protein [K17215]
EY04_19600: ABC transporter substrate-binding protein [K17321]
EY04_19615: ABC transporter permease [K17322]
EY04_19610: sugar ABC transporter permease [K17323]
EY04_19625: ABC transporter ATP-binding protein [K17324]
EY04_19620: ABC transporter ATP-binding protein [K17325]
EY04_19705: membrane protein [K02040]
EY04_30030: phosphate-binding protein [K02040]
EY04_30035: phosphate ABC transporter permease [K02037]
EY04_30040: phosphate ABC transporter permease [K02038]
EY04_30045: phosphate ABC transporter ATP-binding protein [K02036; EC 7.3.2.1]
EY04_03290: amino acid ABC transporter permease [K10015]
EY04_05775: amino acid ABC transporter permease [K10015]
EY04_03295: histidine ABC transporter permease [K10016]
EY04_05780: amino acid ABC transporter permease [K10016]
EY04_03285: amino acid transporter [K10017; EC 7.4.2.1]
EY04_05765: amino acid transporter [K10017; EC 7.4.2.1]
EY04_03300: ABC transporter substrate-binding protein [K10014]
EY04_05785: ABC transporter substrate-binding protein [K10014]
EY04_24830: ABC transporter [K10001]
EY04_24840: amino acid ABC transporter permease [K10002]
EY04_24835: amino acid ABC transporter permease [K10003]
EY04_24845: hypothetical protein [K10004; EC 7.4.2.1]
EY04_04585: amino acid ABC transporter substrate-binding protein [K09969]
EY04_04590: amino acid ABC transporter permease [K09970]
EY04_04595: amino acid ABC transporter permease [K09971]
glnQ (EY04_04600): glutamine ABC transporter ATP-binding protein [K09972; EC 7.4.2.1]
EY04_00715: cystine transporter subunit [K02424]
EY04_31095: cysteine ABC transporter substrate-binding protein [K02424]
EY04_00710: amino acid ABC transporter permease [K10009]
EY04_00705: amino acid ABC transporter ATP-binding protein [K10010; EC 7.4.2.1]
EY04_04555: ABC transporter substrate-binding protein [K10022]
EY04_10320: ABC transporter substrate-binding protein [K10022]
EY04_22930: ABC transporter substrate-binding protein [K10022]
EY04_22920: amino acid ABC transporter permease [K10023]
EY04_22925: ABC transporter [K10024]
EY04_22910: amino acid transporter [K10025; EC 7.4.2.1]
EY04_01125: amino acid ABC transporter [K23055]
EY04_01120: ABC transporter permease [K23056]
EY04_01115: ABC transporter permease [K23057]
EY04_01130: amino acid transporter [K23058; EC 7.4.2.1]
EY04_02330: amino acid ABC transporter substrate-binding protein [K01999]
EY04_05955: leucine ABC transporter substrate-binding protein [K01999]
EY04_11975: ABC transporter permease [K01999]
EY04_17835: amino acid ABC transporter substrate-binding protein [K01999]
EY04_18975: branched-chain amino acid ABC transporter substrate-binding protein [K01999]
EY04_02335: branched-chain amino acid transporter permease subunit LivH [K01997]
EY04_05950: branched-chain amino acid transporter permease subunit LivH [K01997]
EY04_11965: ABC transporter permease [K01997]
EY04_17855: ABC transporter permease [K01997]
EY04_18980: ABC transporter permease [K01997]
EY04_02340: branched-chain amino acid ABC transporter permease [K01998]
livM (EY04_05945): leucine/isoleucine/valine transporter permease subunit [K01998]
EY04_11970: ABC transporter permease [K01998]
EY04_17850: ABC transporter ATP-binding protein [K01998]
EY04_18985: ABC transporter permease [K01998]
EY04_02345: ABC transporter [K01995]
livG (EY04_05940): leucine/isoleucine/valine transporter ATP-binding subunit [K01995]
EY04_11960: ABC transporter [K01995]
EY04_17845: ABC transporter [K01995]
EY04_18990: ABC transporter [K01995]
EY04_02350: ABC transporter ATP-binding protein [K01996]
EY04_05935: ABC transporter ATP-binding protein [K01996]
EY04_11980: branched-chain amino acid ABC transporter ATP-binding protein [K01996]
EY04_17840: amino acid ABC transporter ATPase [K01996]
EY04_18995: ABC transporter [K01996]
EY04_00620: methionine ABC transporter substrate-binding protein [K02073]
EY04_00685: methionine ABC transporter substrate-binding protein [K02073]
EY04_29135: methionine ABC transporter substrate-binding protein [K02073]
EY04_00675: ABC transporter permease [K02072]
EY04_29130: metal ABC transporter permease [K02072]
EY04_00680: ABC transporter [K02071]
EY04_29125: methionine ABC transporter ATP-binding protein [K02071]
EY04_02515: branched-chain amino acid ABC transporter substrate-binding protein [K11959]
EY04_02510: urea ABC transporter permease [K11960]
EY04_02505: amino acid ABC transporter permease [K11961]
EY04_02500: urea ABC transporter ATP-binding protein [K11962]
EY04_02495: urea ABC transporter ATP-binding protein [K11963]
EY04_03770: peptide ABC transporter substrate-binding protein [K12368]
EY04_03780: peptide ABC transporter substrate-binding protein [K12368]
EY04_03785: peptide ABC transporter substrate-binding protein [K12368]
EY04_30375: peptide ABC transporter substrate-binding protein [K12368]
EY04_03765: peptide ABC transporter permease [K12369]
EY04_03760: peptide transporter [K12370]
dppD (EY04_03755): peptide ABC transporter ATP-binding protein [K12371]
EY04_03750: peptide ABC transporter ATP-binding protein [K12372]
EY04_10580: ABC transporter substrate-binding protein [K13893]
EY04_12975: hypothetical protein [K13893]
EY04_12980: ABC transporter substrate-binding protein [K13893]
EY04_18545: ABC transporter substrate-binding protein [K13893]
EY04_18920: ABC transporter substrate-binding protein [K13893]
EY04_10575: peptide ABC transporter permease [K13894]
EY04_12970: microcin ABC transporter permease [K13894]
EY04_18550: peptide ABC transporter permease [K13894]
EY04_18915: peptide ABC transporter permease [K13894]
EY04_10570: ABC transporter permease [K13895]
EY04_12965: ABC transporter permease [K13895]
EY04_18555: ABC transporter permease [K13895]
EY04_18910: ABC transporter permease [K13895]
EY04_10565: microcin ABC transporter ATP-binding protein [K13896]
EY04_12960: microcin ABC transporter ATP-binding protein [K13896]
EY04_18560: microcin ABC transporter ATP-binding protein [K13896]
EY04_18905: microcin ABC transporter ATP-binding protein [K13896]
EY04_28450: iron-hydroxamate ABC transporter substrate-binding protein [K06858]
EY04_21155: ABC transporter substrate-binding protein [K09815]
EY04_29100: ABC transporter substrate-binding protein [K09815]
EY04_21165: zinc ABC transporter permease [K09816]
EY04_29115: membrane protein [K09816]
EY04_21160: manganese ABC transporter ATP-binding protein [K09817; EC 7.2.2.20]
EY04_29110: zinc ABC transporter ATP-binding protein [K09817; EC 7.2.2.20]
EY04_21810: sugar ABC transporter permease [K09690]
EY04_29630: ABC transporter [K09690]
EY04_21805: sugar ABC transporter ATP-binding protein [K09691; EC 7.5.2.14]
EY04_29625: sugar ABC transporter ATP-binding protein [K09691; EC 7.5.2.14]
EY04_09450: cell division protein FtsX [K09808]
EY04_09460: multidrug ABC transporter substrate-binding protein [K09808]
EY04_09455: ABC transporter [K09810; EC 7.6.2.-]
EY04_07915: hemagglutination activity protein [K02196]
EY04_07910: heme ABC transporter permease [K02195]
EY04_07905: heme transporter [K02194]
EY04_07900: cytochrome C biogenesis protein CcmA [K02193; EC 7.6.2.5]
EY04_04685: permease [K07091]
EY04_04690: permease [K11720]
EY04_03990: sugar ABC transporter ATP-binding protein [K06861; EC 7.5.2.5]
EY04_31345: cell division protein FtsX [K09811]
EY04_31340: cell division protein FtsE [K09812]
EY04_01955: lipid transporter ATP-binding/permease [K11085; EC 7.5.2.6]
EY04_20260: peptidase C39 [K11004]
EY04_15390: ABC transporter [K13409]
EY04_07160: multidrug ABC transporter ATP-binding protein [K18893]
EY04_00115: ABC transporter [K12541]
EY04_07350: ABC transporter [K12541]
EY04_11125: ATP-binding protein [K12541]
EY04_27910: ATP-binding protein [K12541]
EY04_16115: peptidase [K12536]
EY04_18100: peptidase [K12536]
EY04_20725: macrolide ABC transporter ATP-binding protein [K05685; EC 7.6.2.-]
EY04_20760: cyclic peptide transporter [K06160]
EY04_03815: ABC transporter ATP-binding protein [K02471]

This pathway is ABC transporters - Pseudomonas chlororaphis PA23.
KEGG pathway pch02010
Class: Environmental Information Processing > Membrane transport
